Organism: Citrus clementina
Source: MapMan bin assignment (PLAZA 5.0)

Genes assigned to this bin (1):
- LOC18044857 (2-phytyl-1,4-beta-naphthoquinone methyltransferase, chloroplastic)

MapMan bin: Coenzyme metabolism > phylloquinone biosynthesis > 2-phytyl-1,4-naphthoquinone methyltransferase (MenG)
Identifier: 7.14.8
Parent bin: Coenzyme metabolism > phylloquinone biosynthesis
